EMBL GEMs Thermodesulfovibrio thiophilus DSM 17215: Central Metabolism
Organism: Thermodesulfovibrio thiophilus DSM 17215
3 reactions and 3 genes.
The model file names no subsystems; reactions are grouped by the subsystem or pathway that their identifiers have in BiGG, VMH, KEGG or MetaCyc, so a group may be only a fragment of its pathway.

1. Gamma-hydroxybutyrate dehydrogenase (NADPH), EC 1.1.1.-, 1.1.1.
   H+ + NADPH + Succinic semialdehyde <=> Gamma-hydroxybutyrate + NADP+  (cytosol)
   Genes: WP_028845042.1

2. Inositol 2-dehydrogenase, EC 1.1.1.18
   Myo-Inositol + NAD+ => H+ + NADH + 2-Inosose  (cytosol)
   Genes: WP_028844300.1

3. Pyruvate,phosphate dikinase., EC 2.7.9.1
   ATP + Phosphate + Pyruvate => AMP + H+ + Phosphoenolpyruvate + Diphosphate  (cytosol)
   Genes: WP_028844586.1